Riboflavin biosynthesis in Citrus sinensis

Class: Cofactor biosynthesis. Proteins placed by automatic annotation (unreviewed entries).

Sub-pathway: 5-amino-6-(D-ribitylamino)uracil from GTP
Step 1 of 4: GTP cyclohydrolase II (EC 3.5.4.25). Genes: CISIN_1g008469mg (A0A067E3T7), CISIN_1g008849mg (A0A067EZV2), CISIN_1g009309mg (A0A067G007)
  GTP + 4 H2O = 2,5-diamino-6-hydroxy-4-(5-phosphoribosylamino)-pyrimidine + formate + 2 phosphate + 3 H(+) [RHEA:23704]
Step 3 of 4: 5-amino-6-(5-phosphoribosylamino)uracil reductase (EC 1.1.1.193). Genes: CISIN_1g039210mg (A0A067ES35)
  5-amino-6-(5-phospho-D-ribitylamino)uracil + NADP(+) = 5-amino-6-(5-phospho-D-ribosylamino)uracil + NADPH + H(+) [RHEA:17845]
  5-amino-6-(5-phospho-D-ribosylamino)uracil + H2O = 5,6-diaminouracil + D-ribose 5-phosphate [RHEA:55020]
  2,5-diamino-6-hydroxy-4-(5-phosphoribosylamino)-pyrimidine + H2O = 2,5,6-triamino-4-hydroxypyrimidine + D-ribose 5-phosphate [RHEA:23436]

Sub-pathway: riboflavin from 2-hydroxy-3-oxobutyl phosphate and 5-amino-6-(D-ribitylamino)uracil
Step 1 of 2: 6,7-dimethyl-8-ribityllumazine synthase (EC 2.5.1.78). Genes: CISIN_1g027801mg (A0A067DEI6)
  (2S)-2-hydroxy-3-oxobutyl phosphate + 5-amino-6-(D-ribitylamino)uracil = 6,7-dimethyl-8-(1-D-ribityl)lumazine + phosphate + 2 H2O + H(+) [RHEA:26152]

Not placed at a step:
Other members. Genes: CISIN_1g008849mg (A0A067EZV7), CISIN_1g014311mg (A0A067H5E0)
